Target: Acan
Organism: Rattus norvegicus (translated from human by orthology)
Identifier: D4A7Y1

Regulation collected from pathway and interaction resources:
- Adamts4 inhibits (majority of sources) or activates Acan [HPRD, SIGNOR, Wang; PMID 10751421, 11854269, 14701864, 16188468, 9202061]
- A6JL67 inhibits Acan [HPRD, HPRD-phos, SIGNOR; PMID 11854269, 9202061]
- A6JN36 activates Acan [HPRD, Wang; PMID 7998967, 8216228]
- Mmp14 (Matrix metalloproteinase-14) acts on Acan [HPRD, HPRD-phos; PMID 11854269, 9688535]
- Mmp3 inhibits Acan [HPRD, SIGNOR; PMID 7998967, 9202061]
- A6JN38 inhibits Acan [HPRD, SIGNOR; PMID 10922468]
- Adamts1 inhibits Acan [HPRD, Wang; PMID 12054629]
- Matn1 acts on Acan [Cellinker; PMID 10196235]
- Mmp19 inhibits Acan [HPRD, SIGNOR; PMID 10922468]
- Sox9 (Transcription factor SOX-9) induces transcription of Acan [ExTRI, GEREDB, NTNU.Curated; PMID 10753864, 10980415, 12681949, 20940257, 22820679]
- Runx2 induces transcription of Acan [ExTRI, GEREDB, NTNU.Curated; PMID 18319563, 23625810]
- A0A0G2JSI8 regulates transcription of Acan [HTRIdb; PMID 20610535]
- A0A8I6A306 induces transcription of Acan [SIGNOR, TRRUST; PMID 21337390]
- A6J5K8 induces transcription of Acan [TRRUST, DoRothEA confidence D; PMID 24421874]
- Runx3 induces transcription of Acan [ExTRI, NTNU.Curated; PMID 23625810]
- Smad2 (SMAD family member 2) induces transcription of Acan [ExTRI, NTNU.Curated; PMID 11278290]
- Sox5 (Transcription factor SOX-5) induces transcription of Acan [ExTRI, NTNU.Curated; PMID 21262861]
- Sox6 induces transcription of Acan [ExTRI, NTNU.Curated; PMID 21262861]
- Sp1 (Transcription factor Sp1) induces transcription of Acan [RegNetwork, TRED, TRRUST, DoRothEA confidence A; PMID 12081893]
- Binding partners, no direction known: A6IB94 [HPRD, SPIKE; PMID 11038354, 16713569]; Fbln1 [HPRD, SPIKE; PMID 10400671, 16713569]